L-leucine biosynthesis in Polytolypa hystricis UAMH7299

Class: Amino-acid biosynthesis. Proteins placed by automatic annotation (unreviewed entries).

Sub-pathway: L-leucine from 3-methyl-2-oxobutanoate
Step 2 of 4: 3-isopropylmalate dehydratase (EC 4.2.1.33). Genes: AJ80_00231 (A0A2B7Z558)
  (2R,3S)-3-isopropylmalate = (2S)-2-isopropylmalate [RHEA:32287]
Step 3 of 4: 3-isopropylmalate dehydrogenase (EC 1.1.1.85). Genes: AJ80_09726 (A0A2B7WL30), AJ80_02908 (A0A2B7YPT3)
  (2R,3S)-3-isopropylmalate + NAD(+) = 4-methyl-2-oxopentanoate + CO2 + NADH [RHEA:32271]
